KEGG_PHOSPHATIDYLINOSITOL_GLYCAN,_CLASS_M
Populus trichocarpa, PlantGSEA

phosphatidylinositol glycan, class M

Genes (1):
Potri.001G031500
